Organism: Neogale vison. Proteins placed by automatic annotation (unreviewed entries).

Member: sulfite oxidase (EC 1.8.3.1). Genes: SUOX (U6CW13), ENSNVIG00000022186.1 (A0A8C7BSV7)
  sulfite + O2 + H2O = sulfate + H2O2 [RHEA:24600]

Pathway: sulfur metabolism (energy metabolism) in Neogale vison.
